Glycine biosynthesis in Actinocrispum wychmicini

Class: Amino-acid biosynthesis. Proteins placed by automatic annotation (unreviewed entries).

Sub-pathway: glycine from L-serine
Step 1 of 1: glycine hydroxymethyltransferase (EC 2.1.2.1). Genes: glyA (EV192_10431, A0A4R2JH86), glyA (EV192_10534, A0A4R2JHX6)
  (6R)-5,10-methylene-5,6,7,8-tetrahydrofolate + glycine + H2O = (6S)-5,6,7,8-tetrahydrofolate + L-serine [RHEA:15481]
